Pyruvate metabolism - Acidiferrobacter sp. SPIII_3
KEGG pathway acii00620
Organism: Acidiferrobacter sp. SPIII_3 (Prokaryotes > Bacteria > other Gammaproteobacteria > Acidiferrobacter)
Genes are placed on KEGG's reference pathway by orthology. The organism may not use every step.
Class: Metabolism > Carbohydrate metabolism

[Reactions]
  Pyruvate + Thiamin diphosphate => 2-(alpha-Hydroxyethyl)thiamine diphosphate. Pyruvate + Thiamin diphosphate <=> 2-(alpha-Hydroxyethyl)thiamine diphosphate + CO2 (R00014, EC 1.2.4.1). Catalysed by pyruvate dehydrogenase E1 component subunit alpha: pdhA (C4901_03845); pyruvate dehydrogenase E1 component subunit beta: C4901_03850.
  2-(alpha-Hydroxyethyl)thiamine diphosphate + Enzyme N6-(lipoyl)lysine <=> [Dihydrolipoyllysine-residue acetyltransferase] S-acetyldihydrolipoyllysine + Thiamin diphosphate (R03270, EC 1.2.4.1). Catalysed by pyruvate dehydrogenase E1 component subunit alpha: pdhA; pyruvate dehydrogenase E1 component subunit beta: C4901_03850.
  Enzyme N6-(dihydrolipoyl)lysine <=> Enzyme N6-(lipoyl)lysine. Enzyme N6-(dihydrolipoyl)lysine + NAD+ <=> Enzyme N6-(lipoyl)lysine + NADH + H+ (R07618, EC 1.8.1.4). Catalysed by dihydrolipoyl dehydrogenase: C4901_02900, C4901_03855, C4901_06830.
  (S)-Malate <=> Pyruvate + CO2. (S)-Malate + NADP+ <=> Pyruvate + CO2 + NADPH + H+ (R00216, EC 1.1.1.40). Catalysed by malate dehydrogenase (oxaloacetate-decarboxylating)(NADP+): C4901_16765.
  Oxaloacetate <=> (S)-Malate. (S)-Malate + NAD+ <=> Oxaloacetate + NADH + H+ (R00342, EC 1.1.1.37). Catalysed by malate dehydrogenase: C4901_03575.
  Pyruvate <=> Phosphoenolpyruvate. ATP + Pyruvate + H2O <=> AMP + Phosphoenolpyruvate + Orthophosphate (R00199, EC 2.7.9.2). Catalysed by pyruvate, water dikinase: C4901_06190, C4901_07535.
  Phosphoenolpyruvate => Pyruvate. ATP + Pyruvate <=> ADP + Phosphoenolpyruvate (R00200, EC 2.7.1.40). Catalysed by pyruvate kinase: pyk (C4901_14465).
  Acetyl phosphate => Acetate. Acetyl phosphate + H2O <=> Acetate + Orthophosphate (R00317, EC 3.6.1.7). Catalysed by acylphosphatase: C4901_04205.
  Acetate <=> Acetyl adenylate. ATP + Acetate <=> Diphosphate + Acetyl adenylate (R00316, EC 6.2.1.1). Catalysed by acetyl-CoA synthetase: acs (C4901_04705).
  Acetyl adenylate <=> Acetyl-CoA. Acetyl adenylate + CoA <=> AMP + Acetyl-CoA (R00236, EC 6.2.1.1). Catalysed by acetyl-CoA synthetase: acs.
  Acetyl-CoA => Acetoacetyl-CoA. 2 Acetyl-CoA <=> CoA + Acetoacetyl-CoA (R00238, EC 2.3.1.9). Catalysed by acetyl-CoA C-acetyltransferase: C4901_16800.
  Acetyl-CoA => (R)-2-Hydroxybutane-1,2,4-tricarboxylate. Acetyl-CoA + H2O + 2-Oxoglutarate <=> (R)-2-Hydroxybutane-1,2,4-tricarboxylate + CoA (R00271, EC 2.3.3.14). Catalysed by homocitrate synthase NifV: nifV (C4901_14850).
  Pyruvate => Oxaloacetate. ATP + Pyruvate + HCO3- <=> ADP + Orthophosphate + Oxaloacetate (R00344, EC 6.4.1.1). Catalysed by pyruvate carboxylase subunit A: C4901_08800; pyruvate carboxylase subunit B: oadA (C4901_08795).
  Pyruvate => Acetate. Pyruvate + Ubiquinone + H2O <=> Acetate + Ubiquinol + CO2 (R03145, EC 1.2.5.1). Catalysed by pyruvate dehydrogenase (quinone): C4901_08775.
  Acetyl-CoA => Malonyl-CoA. ATP + Acetyl-CoA + HCO3- <=> ADP + Orthophosphate + Malonyl-CoA (R00742, EC 6.4.1.2). Catalysed by acetyl-CoA carboxylase, biotin carboxylase subunit: accC (C4901_00530); acetyl-CoA carboxylase carboxyl transferase subunit alpha: C4901_10360; acetyl-CoA carboxylase carboxyl transferase subunit beta: C4901_12800; acetyl-CoA carboxylase biotin carboxyl carrier protein: C4901_00535.
  Acetyl-CoA => alpha-Isopropylmalate. alpha-Isopropylmalate + CoA <=> Acetyl-CoA + 3-Methyl-2-oxobutanoic acid + H2O (R01213, EC 2.3.3.13). Catalysed by 2-isopropylmalate synthase: C4901_12690, leuA (C4901_13925).
  Phosphoenolpyruvate => Pyruvate. Nucleoside triphosphate + Pyruvate <=> NDP + Phosphoenolpyruvate (R02320, EC 2.7.1.40). Catalysed by pyruvate kinase: pyk.
  (S)-Malate <=> Fumarate. (S)-Malate <=> Fumarate + H2O (R01082, EC 4.2.1.2). Catalysed by fumarate hydratase, class II: aspA (C4901_04110).
  Ethanol <=> Acetaldehyde. Ethanol + NADP+ <=> Acetaldehyde + NADPH + H+ (R00746, EC 1.1.1.2). Catalysed by alcohol/geraniol dehydrogenase (NADP+): C4901_07770; alcohol dehydrogenase (NADP+): C4901_04410, C4901_04935.
  Ethanol <=> Acetaldehyde. Ethanol + NAD+ <=> Acetaldehyde + NADH + H+ (R00754, EC 1.1.1.1). Catalysed by S-(hydroxymethyl)glutathione dehydrogenase / alcohol dehydrogenase: C4901_12330.
  (R)-S-Lactoylglutathione => (R)-Lactate. (R)-S-Lactoylglutathione + H2O <=> Glutathione + (R)-Lactate (R01736, EC 3.1.2.6). Catalysed by hydroxyacylglutathione hydrolase: gloB (C4901_05830).
  (R)-S-Lactoylglutathione <=> Methylglyoxal. (R)-S-Lactoylglutathione <=> Glutathione + Methylglyoxal (R02530, EC 4.4.1.5). Catalysed by lactoylglutathione lyase: gloA (C4901_05345).

[Compounds on the reference map, across all species]
Pyruvate; Acetyl-CoA; Acetate; Oxaloacetate; Succinate; Formate; Thiamin diphosphate; Phosphoenolpyruvate; Malonyl-CoA; Acetaldehyde; Fumarate; (S)-Malate; (S)-Lactate; Acetyl phosphate; (R)-Lactate; Acetoacetyl-CoA; (S)-Lactaldehyde; Ethanol; Methylglyoxal; (R)-Lactaldehyde; (R)-2-Hydroxybutane-1,2,4-tricarboxylate; (R)-2-Ethylmalate; alpha-Isopropylmalate; Acetylenedicarboxylate; (R)-S-Lactoylglutathione; 2-Hydroxyethylenedicarboxylate; 2-(alpha-Hydroxyethyl)thiamine diphosphate; Acetyl adenylate; 2-Propylmalate; Enzyme N6-(lipoyl)lysine; Enzyme N6-(dihydrolipoyl)lysine; [Dihydrolipoyllysine-residue acetyltransferase] S-acetyldihydrolipoyllysine

[Related pathways]
  Glycolysis / Gluconeogenesis; Citrate cycle (TCA cycle); Fatty acid biosynthesis; Alanine, aspartate and glutamate metabolism; Glycine, serine and threonine metabolism; Valine, leucine and isoleucine biosynthesis; Lysine biosynthesis; Glyoxylate and dicarboxylate metabolism; Propanoate metabolism; Butanoate metabolism; Nicotinate and nicotinamide metabolism
